One subsystem of AGORA2 Lactobacillus rhamnosus ERR1203919, a genome-scale metabolic model of Lactobacillus rhamnosus ERR1203919, version 2.01: 105 reactions and 8 genes.
Reactions are grouped by the subsystem they have in other AGORA2 strains.

- 10-methyl-undecanoyl-ACP + H+ + Malonyl-[acyl-carrier protein] → 12-methyl-3-oxo-tridecanoyl-ACP + acyl carrier protein + CO2 in the cytoplasm. 10-methyl-undecanoyl-ACPmalonyl-[acyl-carrier-protein] C-acyltransferase (decarboxylating) (EC 2.3.1.41), encoded by ERR1203919.contigs.RAST.CDS.152 and ERR1203919.contigs.RAST.CDS.157.
- 12-methyl-3-oxo-tridecanoyl-ACP + H+ + NADPH ⇌ 12-methyl-3-hydroxy-tridecanoyl-ACP + NADP+ in the cytoplasm. 12-methyl-3-oxo-tridecanoyl-ACPNADP+ oxidoreductase (EC 1.1.1.100), encoded by ERR1203919.contigs.RAST.CDS.156 or ERR1203919.contigs.RAST.CDS.2859 or ERR1203919.contigs.RAST.CDS.23 or ERR1203919.contigs.RAST.CDS.2867 or ERR1203919.contigs.RAST.CDS.1779.
- 12-methyl-tridecanoyl-ACP + H+ + Malonyl-[acyl-carrier protein] → 14-methyl-3-oxo-pentadecanoyl-ACP + acyl carrier protein + CO2 in the cytoplasm. 12-methyl-tridecanoyl-ACPmalonyl-[acyl-carrier-protein] C-acyltransferase (decarboxylating) (EC 2.3.1.41), encoded by ERR1203919.contigs.RAST.CDS.157 and ERR1203919.contigs.RAST.CDS.152.
- 14-methyl-3-oxo-pentadecanoyl-ACP + H+ + NADPH ⇌ 14-methyl-3-hydroxy-pentadecanoyl-ACP + NADP+ in the cytoplasm. 14-methyl-3-oxo-pentadecanoyl-ACPNADP+ oxidoreductase (EC 1.1.1.100), encoded by ERR1203919.contigs.RAST.CDS.156 or ERR1203919.contigs.RAST.CDS.2859 or ERR1203919.contigs.RAST.CDS.23 or ERR1203919.contigs.RAST.CDS.1779 or ERR1203919.contigs.RAST.CDS.2867.
- 2-methylpropionyl-ACP,isobutyryl-ACP + H+ + Malonyl-[acyl-carrier protein] → 4-methyl-3-oxo-pentanoyl-ACP + acyl carrier protein + CO2 in the cytoplasm. 2-methylpropionyl-ACPmalonyl-[acyl-carrier-protein] C-acyltransferase (decarboxylating) (EC 2.3.1.41), encoded by ERR1203919.contigs.RAST.CDS.157 and ERR1203919.contigs.RAST.CDS.152.
- 4-methyl-3-oxo-pentanoyl-ACP + H+ + NADPH ⇌ 4-methyl-3-hydroxy-pentanoyl-ACP + NADP+ in the cytoplasm. 4-methyl-3-oxo-pentanoyl-ACPNADP+ oxidoreductase (EC 1.1.1.100), encoded by ERR1203919.contigs.RAST.CDS.2859 or ERR1203919.contigs.RAST.CDS.156 or ERR1203919.contigs.RAST.CDS.23 or ERR1203919.contigs.RAST.CDS.1779 or ERR1203919.contigs.RAST.CDS.2867.
- 3-methylbutanoyl-ACP,isovaleryl-ACP + H+ + Malonyl-[acyl-carrier protein] → 5-methyl-3-oxo-hexanoyl-ACP + acyl carrier protein + CO2 in the cytoplasm. 3-methylbutanoyl-ACPmalonyl-[acyl-carrier-protein] C-acyltransferase (decarboxylating) (EC 2.3.1.41), encoded by ERR1203919.contigs.RAST.CDS.152 and ERR1203919.contigs.RAST.CDS.157.
- 5-methyl-3-oxo-hexanoyl-ACP + H+ + NADPH ⇌ 5-methyl-3-hydroxy-hexanoyl-ACP + NADP+ in the cytoplasm. 5-methyl-3-oxo-hexanoyl-ACPNADP+ oxidoreductase (EC 1.1.1.100), encoded by ERR1203919.contigs.RAST.CDS.2859 or ERR1203919.contigs.RAST.CDS.156 or ERR1203919.contigs.RAST.CDS.23 or ERR1203919.contigs.RAST.CDS.1779 or ERR1203919.contigs.RAST.CDS.2867.
- 5-methyl-3-hydroxy-hexanoyl-ACP → 5-methyl-trans-hex-2-enoyl-ACP + H2O in the cytoplasm. 5-methyl-3-hydroxy-hexanoyl-ACP hydro-lyase (EC 4.2.1.59), no gene assigned.
- 5-methyl-trans-hex-2-enoyl-ACP + H+ + NADPH → 5-methyl-hexanoyl-ACP + NADP+ in the cytoplasm. 5mthex2eACP[c][e]:nad[c]P+ oxidoreductase (A-specific) (EC 1.3.1.10), no gene assigned.
- 5-methyl-hexanoyl-ACP + H+ + Malonyl-[acyl-carrier protein] → 7-methyl-3-oxo-octanoyl-ACP + acyl carrier protein + CO2 in the cytoplasm. 5-methyl-hexanoyl-ACPmalonyl-[acyl-carrier-protein] C-acyltransferase (decarboxylating) (EC 2.3.1.41), encoded by ERR1203919.contigs.RAST.CDS.152 and ERR1203919.contigs.RAST.CDS.157.
- 7-methyl-3-oxo-octanoyl-ACP + H+ + NADPH ⇌ 7-methyl-3-hydroxy-octanoyl-ACP + NADP+ in the cytoplasm. 7-methyl-3-oxo-octanoyl-ACPNADP+ oxidoreductase (EC 1.1.1.100), encoded by ERR1203919.contigs.RAST.CDS.23 or ERR1203919.contigs.RAST.CDS.2867 or ERR1203919.contigs.RAST.CDS.1779 or ERR1203919.contigs.RAST.CDS.2859 or ERR1203919.contigs.RAST.CDS.156.
- 7-methyl-3-hydroxy-octanoyl-ACP → 7-methyl-trans-oct-2-enoyl-ACP + H2O in the cytoplasm. 7-methyl-3-hydroxy-octanoyl-ACP hydro-lyase (EC 4.2.1.59), no gene assigned.
- 7-methyl-trans-oct-2-enoyl-ACP + H+ + NADPH → 7-methyl-octanoyl-ACP + NADP+ in the cytoplasm. 7mtoct2eACP[c][e]:nad[c]P+ oxidoreductase (A-specific) (EC 1.3.1.10), no gene assigned.
- 7-methyl-octanoyl-ACP + H+ + Malonyl-[acyl-carrier protein] → 9-methyl-3-oxo-decanoyl-ACP + acyl carrier protein + CO2 in the cytoplasm. 7-methyl-octanoyl-ACPmalonyl-[acyl-carrier-protein] C-acyltransferase (decarboxylating) (EC 2.3.1.41), encoded by ERR1203919.contigs.RAST.CDS.157 and ERR1203919.contigs.RAST.CDS.152.
- 9-methyl-3-oxo-decanoyl-ACP + H+ + NADPH ⇌ 9-methyl-3-hydroxy-decanoyl-ACP + NADP+ in the cytoplasm. 9-methyl-3-oxo-decanoyl-ACPNADP+ oxidoreductase (EC 1.1.1.100), encoded by ERR1203919.contigs.RAST.CDS.2867 or ERR1203919.contigs.RAST.CDS.1779 or ERR1203919.contigs.RAST.CDS.23 or ERR1203919.contigs.RAST.CDS.2859 or ERR1203919.contigs.RAST.CDS.156.
- 9-methyl-3-hydroxy-decanoyl-ACP → 9-methyl-trans-dec-2-enoyl-ACP + H2O in the cytoplasm. 9-methyl-3-hydroxy-decanoyl-ACP hydro-lyase (EC 4.2.1.59), no gene assigned.
- 9-methyl-trans-dec-2-enoyl-ACP + H+ + NADH → 9-methyl-decanoyl-ACP + NAD+ in the cytoplasm. 9-methyl-trans-dec-2-enoyl-ACPNAD+ oxidoreductase (A-specific) (EC 1.3.1.9), no gene assigned.
- 9-methyl-decanoyl-ACP + H+ + Malonyl-[acyl-carrier protein] → 11-methyl-3-oxo-dodecanoyl-ACP + acyl carrier protein + CO2 in the cytoplasm. 9-methyl-decanoyl-ACPmalonyl-[acyl-carrier-protein] C-acyltransferase (decarboxylating) (EC 2.3.1.41), encoded by ERR1203919.contigs.RAST.CDS.157 and ERR1203919.contigs.RAST.CDS.152.
- 11-methyl-3-oxo-dodecanoyl-ACP + H+ + NADPH ⇌ 11-methyl-3-hydroxy-dodecanoyl-ACP + NADP+ in the cytoplasm. 11-methyl-3-oxo-dodecanoyl-ACPNADP+ oxidoreductase (EC 1.1.1.100), encoded by ERR1203919.contigs.RAST.CDS.23 or ERR1203919.contigs.RAST.CDS.1779 or ERR1203919.contigs.RAST.CDS.2867 or ERR1203919.contigs.RAST.CDS.2859 or ERR1203919.contigs.RAST.CDS.156.
- 11-methyl-3-hydroxy-dodecanoyl-ACP → 11-methyl-trans-dodec-2-enoyl-ACP + H2O in the cytoplasm. 11-methyl-3-hydroxy-dodecanoyl-ACP hydro-lyase (EC 4.2.1.59), no gene assigned.
- 11-methyl-trans-dodec-2-enoyl-ACP + H+ + NADH → 11-methyl-dodecanoyl-ACP + NAD+ in the cytoplasm. 11-methyl-trans-dodec-2-enoyl-ACPNAD+ oxidoreductase (A-specific) (EC 1.3.1.9), no gene assigned.
- 11-methyl-dodecanoyl-ACP + H+ + Malonyl-[acyl-carrier protein] → 13-methyl-3-oxo-tetra-decanoyl-ACP + acyl carrier protein + CO2 in the cytoplasm. 11-methyl-dodecanoyl-ACPmalonyl-[acyl-carrier-protein] C-acyltransferase (decarboxylating) (EC 2.3.1.41), encoded by ERR1203919.contigs.RAST.CDS.152 and ERR1203919.contigs.RAST.CDS.157.
- 13-methyl-3-oxo-tetra-decanoyl-ACP + H+ + NADPH ⇌ 13-methyl-3-hydroxy-tetra-decanoyl-ACP + NADP+ in the cytoplasm. 13-methyl-3-oxo-tetra-decanoyl-ACPNADP+ oxidoreductase (EC 1.1.1.100), encoded by ERR1203919.contigs.RAST.CDS.2859 or ERR1203919.contigs.RAST.CDS.156 or ERR1203919.contigs.RAST.CDS.23 or ERR1203919.contigs.RAST.CDS.2867 or ERR1203919.contigs.RAST.CDS.1779.
- 13-methyl-3-hydroxy-tetra-decanoyl-ACP → 13-methyl-trans-tetra-dec-2-enoyl-ACP + H2O in the cytoplasm. 13-methyl-3-hydroxy-tetra-decanoyl-ACP hydro-lyase (EC 4.2.1.59), no gene assigned.
- 13-methyl-trans-tetra-dec-2-enoyl-ACP + H+ + NADH → 13-methyl-tetra-decanoyl-ACP + NAD+ in the cytoplasm. 13-methyl-trans-tetra-dec-2-enoyl-ACPNAD+ oxidoreductase (A-specific) (EC 1.3.1.9), no gene assigned.
- 13-methyl-tetra-decanoyl-ACP + H+ + Malonyl-[acyl-carrier protein] → 15-methyl-3-oxo-hexa-decanoyl-ACP + acyl carrier protein + CO2 in the cytoplasm. 13-methyl-tetra-decanoyl-ACPmalonyl-[acyl-carrier-protein] C-acyltransferase (decarboxylating) (EC 2.3.1.41), encoded by ERR1203919.contigs.RAST.CDS.157 and ERR1203919.contigs.RAST.CDS.152.
- 15-methyl-3-oxo-hexa-decanoyl-ACP + H+ + NADPH ⇌ 15-methyl-3-hydroxy-hexa-decanoyl-ACP + NADP+ in the cytoplasm. 15-methyl-3-oxo-hexa-decanoyl-ACPNADP+ oxidoreductase (EC 1.1.1.100), encoded by ERR1203919.contigs.RAST.CDS.23 or ERR1203919.contigs.RAST.CDS.2867 or ERR1203919.contigs.RAST.CDS.1779 or ERR1203919.contigs.RAST.CDS.2859 or ERR1203919.contigs.RAST.CDS.156.
- 15-methyl-3-hydroxy-hexa-decanoyl-ACP → 15-methyl-trans-hexa-dec-2-enoyl-ACP + H2O in the cytoplasm. 15-methyl-3-hydroxy-hexa-decanoyl-ACP hydro-lyase (EC 4.2.1.59), no gene assigned.
- 15-methyl-trans-hexa-dec-2-enoyl-ACP + H+ + NADPH → 15-methyl-hexa-decanoyl-ACP + NADP+ in the cytoplasm. 15mtpalm2eACP[c][e]:nad[c]P+ oxidoreductase (A-specific) (EC 1.3.1.10), no gene assigned.
- 2-methylbutanoyl-ACP,2-methylbutyryl-ACP + H+ + Malonyl-[acyl-carrier protein] → 4-methyl-3-oxo-hexanoyl-ACP + acyl carrier protein + CO2 in the cytoplasm. 4-methyl-3-oxo-hexanoyl-ACPmalonyl-[acyl-carrier-protein] C-acyltransferase (decarboxylating) (EC 2.3.1.41), encoded by ERR1203919.contigs.RAST.CDS.152 and ERR1203919.contigs.RAST.CDS.157.
- 4-methyl-3-oxo-hexanoyl-ACP + H+ + NADPH ⇌ 4-methyl-3-hydroxy-hexanoyl-ACP + NADP+ in the cytoplasm. 4-methyl-3-oxo-hexanoyl-ACPNADP+ oxidoreductase (EC 1.1.1.100), encoded by ERR1203919.contigs.RAST.CDS.2859 or ERR1203919.contigs.RAST.CDS.156 or ERR1203919.contigs.RAST.CDS.23 or ERR1203919.contigs.RAST.CDS.1779 or ERR1203919.contigs.RAST.CDS.2867.
- 4-methyl-3-hydroxy-hexanoyl-ACP → 4-methyl-trans-hex-2-enoyl-ACP + H2O in the cytoplasm. 4-methyl-3-hydroxy-hexanoyl-ACP hydro-lyase (EC 4.2.1.59), no gene assigned.
- 4-methyl-trans-hex-2-enoyl-ACP + H+ + NADPH → 4-methyl-hexanoyl-ACP + NADP+ in the cytoplasm. 4mthex2eACP[c][e]:nad[c]P+ oxidoreductase (A-specific) (EC 1.3.1.10), no gene assigned.
- 4-methyl-hexanoyl-ACP + H+ + Malonyl-[acyl-carrier protein] → 6-methyl-3-oxo-octanoyl-ACP + acyl carrier protein + CO2 in the cytoplasm. 4-methyl-hexanoyl-ACPmalonyl-[acyl-carrier-protein] C-acyltransferase (decarboxylating) (EC 2.3.1.41), encoded by ERR1203919.contigs.RAST.CDS.157 and ERR1203919.contigs.RAST.CDS.152.
- 6-methyl-3-oxo-octanoyl-ACP + H+ + NADPH ⇌ 6-methyl-3-hydroxy-octanoyl-ACP + NADP+ in the cytoplasm. 6-methyl-3-oxo-octanoyl-ACPNADP+ oxidoreductase (EC 1.1.1.100), encoded by ERR1203919.contigs.RAST.CDS.2859 or ERR1203919.contigs.RAST.CDS.156 or ERR1203919.contigs.RAST.CDS.23 or ERR1203919.contigs.RAST.CDS.1779 or ERR1203919.contigs.RAST.CDS.2867.
- 6-methyl-3-hydroxy-octanoyl-ACP → 6-methyl-trans-oct-2-enoyl-ACP + H2O in the cytoplasm. 6-methyl-3-hydroxy-octanoyl-ACP hydro-lyase (EC 4.2.1.59), no gene assigned.
- 6-methyl-trans-oct-2-enoyl-ACP + H+ + NADH → 6-methyl-octanoyl-ACP + NAD+ in the cytoplasm. 6-methyl-trans-oct-2-enoyl-ACPNAD+ oxidoreductase (A-specific) (EC 1.3.1.9), no gene assigned.
- 6-methyl-octanoyl-ACP + H+ + Malonyl-[acyl-carrier protein] → 8-methyl-3-oxo-decanoyl-ACP + acyl carrier protein + CO2 in the cytoplasm. 6-methyl-octanoyl-ACPmalonyl-[acyl-carrier-protein] C-acyltransferase (decarboxylating) (EC 2.3.1.41), encoded by ERR1203919.contigs.RAST.CDS.157 and ERR1203919.contigs.RAST.CDS.152.
- 8-methyl-3-oxo-decanoyl-ACP + H+ + NADPH ⇌ 8-methyl-3-hydroxy-decanoyl-ACP + NADP+ in the cytoplasm. 8-methyl-3-oxo-decanoyl-ACPNADP+ oxidoreductase (EC 1.1.1.100), encoded by ERR1203919.contigs.RAST.CDS.156 or ERR1203919.contigs.RAST.CDS.2859 or ERR1203919.contigs.RAST.CDS.23 or ERR1203919.contigs.RAST.CDS.2867 or ERR1203919.contigs.RAST.CDS.1779.
- 8-methyl-3-hydroxy-decanoyl-ACP → 8-methyl-trans-dec-2-enoyl-ACP + H2O in the cytoplasm. 8-methyl-3-hydroxy-decanoyl-ACP hydro-lyase (EC 4.2.1.59), no gene assigned.
- 8-methyl-trans-dec-2-enoyl-ACP + H+ + NADH → 8-methyl-decanoyl-ACP + NAD+ in the cytoplasm. 8-methyl-trans-dec-2-enoyl-ACPNAD+ oxidoreductase (A-specific) (EC 1.3.1.9), no gene assigned.
- 8-methyl-decanoyl-ACP + H+ + Malonyl-[acyl-carrier protein] → 10-methyl-3-oxo-dodecanoyl-ACP + acyl carrier protein + CO2 in the cytoplasm. 8-methyl-decanoyl-ACPmalonyl-[acyl-carrier-protein] C-acyltransferase (decarboxylating) (EC 2.3.1.41), encoded by ERR1203919.contigs.RAST.CDS.157 and ERR1203919.contigs.RAST.CDS.152.
- 10-methyl-3-oxo-dodecanoyl-ACP + H+ + NADPH ⇌ 10-methyl-3-hydroxy-dodecanoyl-ACP + NADP+ in the cytoplasm. 10-methyl-3-oxo-dodecanoyl-ACPNADP+ oxidoreductase (EC 1.1.1.100), encoded by ERR1203919.contigs.RAST.CDS.2859 or ERR1203919.contigs.RAST.CDS.156 or ERR1203919.contigs.RAST.CDS.23 or ERR1203919.contigs.RAST.CDS.2867 or ERR1203919.contigs.RAST.CDS.1779.
- 10-methyl-3-hydroxy-dodecanoyl-ACP → 10-methyl-trans-dodec-2-enoyl-ACP + H2O in the cytoplasm. 10-methyl-3-hydroxy-dodecanoyl-ACP hydro-lyase (EC 4.2.1.59), no gene assigned.
- 10-methyl-trans-dodec-2-enoyl-ACP + H+ + NADPH → 10-methyl-dodecanoyl-ACP + NADP+ in the cytoplasm. 10mtddec2eACP[c][e]:nad[c]P+ oxidoreductase (A-specific) (EC 1.3.1.10), no gene assigned.
- 10-methyl-dodecanoyl-ACP + H+ + Malonyl-[acyl-carrier protein] → 12-methyl-3-oxo-tetra-decanoyl-ACP + acyl carrier protein + CO2 in the cytoplasm. 10-methyl-dodecanoyl-ACPmalonyl-[acyl-carrier-protein] C-acyltransferase (decarboxylating) (EC 2.3.1.41), encoded by ERR1203919.contigs.RAST.CDS.157 and ERR1203919.contigs.RAST.CDS.152.
- 12-methyl-3-oxo-tetra-decanoyl-ACP + H+ + NADPH ⇌ 12-methyl-3-hydroxy-tetra-decanoyl-ACP + NADP+ in the cytoplasm. 12-methyl-3-oxo-tetra-decanoyl-ACPNADP+ oxidoreductase (EC 1.1.1.100), encoded by ERR1203919.contigs.RAST.CDS.1779 or ERR1203919.contigs.RAST.CDS.2867 or ERR1203919.contigs.RAST.CDS.23 or ERR1203919.contigs.RAST.CDS.2859 or ERR1203919.contigs.RAST.CDS.156.
- 12-methyl-3-hydroxy-tetra-decanoyl-ACP → 12-methyl-trans-tetra-dec-2-enoyl-ACP + H2O in the cytoplasm. 12-methyl-3-hydroxy-tetra-decanoyl-ACP hydro-lyase (EC 4.2.1.59), no gene assigned.
- 12-methyl-trans-tetra-dec-2-enoyl-ACP + H+ + NADH → 12-methyl-tetra-decanoyl-ACP + NAD+ in the cytoplasm. 12-methyl-trans-tetra-dec-2-enoyl-ACPNAD+ oxidoreductase (A-specific) (EC 1.3.1.9), no gene assigned.
- 12-methyl-tetra-decanoyl-ACP + H+ + Malonyl-[acyl-carrier protein] → 14-methyl-3-oxo-hexa-decanoyl-ACP + acyl carrier protein + CO2 in the cytoplasm. 12-methyl-tetra-decanoyl-ACPmalonyl-[acyl-carrier-protein] C-acyltransferase (decarboxylating) (EC 2.3.1.41), encoded by ERR1203919.contigs.RAST.CDS.157 and ERR1203919.contigs.RAST.CDS.152.
- 14-methyl-3-oxo-hexa-decanoyl-ACP + H+ + NADPH ⇌ 14-methyl-3-hydroxy-hexa-decanoyl-ACP + NADP+ in the cytoplasm. 14-methyl-3-oxo-hexa-decanoyl-ACPNADP+ oxidoreductase (EC 1.1.1.100), encoded by ERR1203919.contigs.RAST.CDS.23 or ERR1203919.contigs.RAST.CDS.1779 or ERR1203919.contigs.RAST.CDS.2867 or ERR1203919.contigs.RAST.CDS.156 or ERR1203919.contigs.RAST.CDS.2859.
- 14-methyl-3-hydroxy-hexa-decanoyl-ACP → 14-methyl-trans-hexa-dec-2-enoyl-ACP + H2O in the cytoplasm. 14-methyl-3-hydroxy-hexa-decanoyl-ACP hydro-lyase (EC 4.2.1.59), no gene assigned.
- 14-methyl-trans-hexa-dec-2-enoyl-ACP + H+ + NADPH → 14-methyl-hexa-decanoyl-ACP + NADP+ in the cytoplasm. 14mtpalm2eACP[c][e]:nad[c]P+ oxidoreductase (A-specific) (EC 1.3.1.10), no gene assigned.
- 4-methyl-pentanoyl-ACP + H+ + Malonyl-[acyl-carrier protein] → 6-methyl-3-oxo-heptanoyl-ACP + acyl carrier protein + CO2 in the cytoplasm. 4-methyl-pentanoyl-ACPmalonyl-[acyl-carrier-protein] C-acyltransferase (decarboxylating) (EC 2.3.1.41), encoded by ERR1203919.contigs.RAST.CDS.157 and ERR1203919.contigs.RAST.CDS.152.
- 6-methyl-3-oxo-heptanoyl-ACP + H+ + NADPH ⇌ 6-methyl-3-hydroxy-heptanoyl-ACP + NADP+ in the cytoplasm. 6-methyl-3-oxo-heptanoyl-ACPNADP+ oxidoreductase (EC 1.1.1.100), encoded by ERR1203919.contigs.RAST.CDS.2867 or ERR1203919.contigs.RAST.CDS.1779 or ERR1203919.contigs.RAST.CDS.23 or ERR1203919.contigs.RAST.CDS.156 or ERR1203919.contigs.RAST.CDS.2859.
- 6-methyl-heptanoyl-ACP + H+ + Malonyl-[acyl-carrier protein] → 8-methyl-3-oxo-nonanoyl-ACP + acyl carrier protein + CO2 in the cytoplasm. 6-methyl-heptanoyl-ACPmalonyl-[acyl-carrier-protein] C-acyltransferase (decarboxylating) (EC 2.3.1.41), encoded by ERR1203919.contigs.RAST.CDS.152 and ERR1203919.contigs.RAST.CDS.157.
- 8-methyl-3-oxo-nonanoyl-ACP + H+ + NADPH ⇌ 8-methyl-3-hydroxy-nonanoyl-ACP + NADP+ in the cytoplasm. 8-methyl-3-oxo-nonanoyl-ACPNADP+ oxidoreductase (EC 1.1.1.100), encoded by ERR1203919.contigs.RAST.CDS.156 or ERR1203919.contigs.RAST.CDS.2859 or ERR1203919.contigs.RAST.CDS.2867 or ERR1203919.contigs.RAST.CDS.1779 or ERR1203919.contigs.RAST.CDS.23.
- 8-methyl-nonanoyl-ACP + H+ + Malonyl-[acyl-carrier protein] → 10-methyl-3-oxo-undecanoyl-ACP + acyl carrier protein + CO2 in the cytoplasm. 8-methyl-nonanoyl-ACPmalonyl-[acyl-carrier-protein] C-acyltransferase (decarboxylating) (EC 2.3.1.41), encoded by ERR1203919.contigs.RAST.CDS.157 and ERR1203919.contigs.RAST.CDS.152.
- 10-methyl-3-oxo-undecanoyl-ACP + H+ + NADPH ⇌ 10-methyl-3-hydroxy-undecanoyl-ACP + NADP+ in the cytoplasm. 10-methyl-3-oxo-undecanoyl-ACPNADP+ oxidoreductase (EC 1.1.1.100), encoded by ERR1203919.contigs.RAST.CDS.156 or ERR1203919.contigs.RAST.CDS.2859 or ERR1203919.contigs.RAST.CDS.2867 or ERR1203919.contigs.RAST.CDS.1779 or ERR1203919.contigs.RAST.CDS.23.
- ATP + CoA + tetradecanoate (n-C14:0) → AMP + Diphosphate + Tetradecanoyl-CoA (n-C14:0CoA) in the cytoplasm. Fatty-Acid- Coenzyme A Ligase (Tetradecanoate) (EC 6.2.1.3), encoded by ERR1203919.contigs.RAST.CDS.1061.
- ATP + CoA + Hexadecanoate (n-C16:0) → AMP + Palmitoyl-CoA (n-C16:0CoA) + Diphosphate in the cytoplasm. C160 Fatty Acid Activation (EC 6.2.1.3), encoded by ERR1203919.contigs.RAST.CDS.1061.
- ATP + CoA + octadecanoate (n-C18:0) → AMP + Diphosphate + Stearoyl-CoA (n-C18:0CoA) in the cytoplasm. C180 Fatty Acid Activation (EC 6.2.1.3), encoded by ERR1203919.contigs.RAST.CDS.1061.
- ATP + CoA + octadecenoate (n-C18:1) → AMP + Octadecenoyl-CoA (n-C18:1CoA) + Diphosphate in the cytoplasm. C181 Fatty Acid Activation (EC 6.2.1.3), encoded by ERR1203919.contigs.RAST.CDS.1061.
- ATP + CoA + Fatty acid (Anteiso-C15:0) ⇌ fa4coa,Anteiso-C15:0 CoA Anteisopentadecanoyl-CoA + AMP + Diphosphate in the cytoplasm. fatty-acid--CoA ligase (ANTEISO15) (EC 6.2.1.3), encoded by ERR1203919.contigs.RAST.CDS.1061.
- ATP + CoA + Fatty acid (Anteiso-C17:0) ⇌ fa12coa,Anteiso-C17:0 CoA Anteisoheptadecanoyl-CoA + AMP + Diphosphate in the cytoplasm. fatty-acid--CoA ligase (ANTEISO17) (EC 6.2.1.3), encoded by ERR1203919.contigs.RAST.CDS.1061.
- ATP + CoA + Fatty acid (Iso-C14:0) ⇌ AMP + fa1coa,Iso-C14:0 CoA Isotetradecanoyl-CoA + Diphosphate in the cytoplasm. fatty-acid--CoA ligase (ISO14) (EC 6.2.1.3), encoded by ERR1203919.contigs.RAST.CDS.1061.
- ATP + CoA + Fatty acid (Iso-C15:0) ⇌ AMP + fa3coa,Iso-C15:0 CoA Isopentadecanoyl-CoA + Diphosphate in the cytoplasm. fatty-acid--CoA ligase (ISO15) (EC 6.2.1.3), encoded by ERR1203919.contigs.RAST.CDS.1061.
- ATP + CoA + Fatty acid (iso-C16:0) ⇌ AMP + fa6coa,Iso-C16:0 CoA Isohexadecanoyl-CoA + Diphosphate in the cytoplasm. fatty-acid--CoA ligase (ISO16) (EC 6.2.1.3), encoded by ERR1203919.contigs.RAST.CDS.1061.
- ATP + CoA + Fatty acid (Iso-C17:0) ⇌ AMP + fa11coa, Iso-C17:0 CoA Isoheptadecanoyl-CoA + Diphosphate in the cytoplasm. fatty-acid--CoA ligase (ISO17) (EC 6.2.1.3), encoded by ERR1203919.contigs.RAST.CDS.1061.
- Acetyl-ACP + H+ + Malonyl-[acyl-carrier protein] → acyl carrier protein + Acetoacetyl-ACP + CO2 in the cytoplasm. beta-ketoacyl-ACP synthase (EC 2.3.1.41), encoded by ERR1203919.contigs.RAST.CDS.152 and ERR1203919.contigs.RAST.CDS.157.
- Acetoacetyl-ACP + H+ + NADPH ⇌ (3R)-3-Hydroxyacyl-[acyl-carrier protein] + NADP+ in the cytoplasm. 3-oxoacyl-[acyl-carrier-protein] reductase (n-C4:0) (EC 1.1.1.100), encoded by ERR1203919.contigs.RAST.CDS.2859 or ERR1203919.contigs.RAST.CDS.156 or ERR1203919.contigs.RAST.CDS.1779 or ERR1203919.contigs.RAST.CDS.2867 or ERR1203919.contigs.RAST.CDS.23.
- (3R)-3-Hydroxyacyl-[acyl-carrier protein] → But-2-enoyl-[acyl-carrier protein] + H2O in the cytoplasm. 3-hydroxyacyl-[acyl-carrier-protein] dehydratase (n-C4:0) (EC 4.2.1.59), no gene assigned.
- But-2-enoyl-[acyl-carrier protein] + H+ + NADH → Butyryl-ACP (n-C4:0ACP) + NAD+ in the cytoplasm. enoyl-[acyl-carrier-protein] reductase (NADH) (n-C4:0) (EC 1.3.1.9), no gene assigned.
- Butyryl-ACP (n-C4:0ACP) + H+ + Malonyl-[acyl-carrier protein] → 3-Oxohexanoyl-[acyl-carrier protein] + acyl carrier protein + CO2 in the cytoplasm. 3-oxoacyl-[acyl-carrier-protein] synthase (n-C6:0) (EC 2.3.1.41), encoded by ERR1203919.contigs.RAST.CDS.157 and ERR1203919.contigs.RAST.CDS.152.
- 3-Oxohexanoyl-[acyl-carrier protein] + H+ + NADPH ⇌ (R)-3-Hydroxyhexanoyl-[acyl-carrier protein] + NADP+ in the cytoplasm. 3-oxoacyl-[acyl-carrier-protein] reductase (n-C6:0) (EC 1.1.1.100), encoded by ERR1203919.contigs.RAST.CDS.23 or ERR1203919.contigs.RAST.CDS.2867 or ERR1203919.contigs.RAST.CDS.1779 or ERR1203919.contigs.RAST.CDS.156 or ERR1203919.contigs.RAST.CDS.2859.
- (R)-3-Hydroxyhexanoyl-[acyl-carrier protein] → H2O + trans-Hex-2-enoyl-[acyl-carrier protein] in the cytoplasm. 3-hydroxyacyl-[acyl-carrier-protein] dehydratase (n-C6:0) (EC 4.2.1.59), no gene assigned.
- H+ + NADH + trans-Hex-2-enoyl-[acyl-carrier protein] → Hexanoyl-ACP (n-C6:0ACP) + NAD+ in the cytoplasm. enoyl-[acyl-carrier-protein] reductase (NADH) (n-C6:0) (EC 1.3.1.9), no gene assigned.
- H+ + Hexanoyl-ACP (n-C6:0ACP) + Malonyl-[acyl-carrier protein] → 3-Oxooctanoyl-[acyl-carrier protein] + acyl carrier protein + CO2 in the cytoplasm. 3-oxoacyl-[acyl-carrier-protein] synthase (n-C8:0) (EC 2.3.1.41), encoded by ERR1203919.contigs.RAST.CDS.157 and ERR1203919.contigs.RAST.CDS.152.
- 3-Oxooctanoyl-[acyl-carrier protein] + H+ + NADPH ⇌ (R)-3-Hydroxyoctanoyl-[acyl-carrier protein] + NADP+ in the cytoplasm. 3-oxoacyl-[acyl-carrier-protein] reductase (n-C8:0) (EC 1.1.1.100), encoded by ERR1203919.contigs.RAST.CDS.23 or ERR1203919.contigs.RAST.CDS.2867 or ERR1203919.contigs.RAST.CDS.1779 or ERR1203919.contigs.RAST.CDS.2859 or ERR1203919.contigs.RAST.CDS.156.
- (R)-3-Hydroxyoctanoyl-[acyl-carrier protein] → H2O + trans-Oct-2-enoyl-[acyl-carrier protein] in the cytoplasm. 3-hydroxyacyl-[acyl-carrier-protein] dehydratase (n-C8:0) (EC 4.2.1.59), no gene assigned.
- H+ + NADH + trans-Oct-2-enoyl-[acyl-carrier protein] → NAD+ + Octanoyl-ACP (n-C8:0ACP) in the cytoplasm. enoyl-[acyl-carrier-protein] reductase (NADH) (n-C8:0) (EC 1.3.1.9), no gene assigned.
- H+ + Malonyl-[acyl-carrier protein] + Octanoyl-ACP (n-C8:0ACP) → 3-Oxodecanoyl-[acyl-carrier protein] + acyl carrier protein + CO2 in the cytoplasm. 3-oxoacyl-[acyl-carrier-protein] synthase (n-C10:0) (EC 2.3.1.41), encoded by ERR1203919.contigs.RAST.CDS.157 and ERR1203919.contigs.RAST.CDS.152.
- 3-Oxodecanoyl-[acyl-carrier protein] + H+ + NADPH ⇌ (R)-3-Hydroxydecanoyl-[acyl-carrier protein] + NADP+ in the cytoplasm. 3-oxoacyl-[acyl-carrier-protein] reductase (n-C10:0) (EC 1.1.1.100), encoded by ERR1203919.contigs.RAST.CDS.156 or ERR1203919.contigs.RAST.CDS.2859 or ERR1203919.contigs.RAST.CDS.23 or ERR1203919.contigs.RAST.CDS.2867 or ERR1203919.contigs.RAST.CDS.1779.
- (R)-3-Hydroxydecanoyl-[acyl-carrier protein] → H2O + trans-Dec-2-enoyl-[acyl-carrier protein] in the cytoplasm. 3-hydroxyacyl-[acyl-carrier-protein] dehydratase (n-C10:0) (EC 4.2.1.59), no gene assigned.
- H+ + NADH + trans-Dec-2-enoyl-[acyl-carrier protein] → Decanoyl-ACP (n-C10:0ACP) + NAD+ in the cytoplasm. enoyl-[acyl-carrier-protein] reductase (NADH) (n-C10:0) (EC 1.3.1.9), no gene assigned.
- Decanoyl-ACP (n-C10:0ACP) + H+ + Malonyl-[acyl-carrier protein] → 3-Oxododecanoyl-[acyl-carrier protein] + acyl carrier protein + CO2 in the cytoplasm. 3-oxoacyl-[acyl-carrier-protein] synthase (n-C12:0) (EC 2.3.1.41), encoded by ERR1203919.contigs.RAST.CDS.157 and ERR1203919.contigs.RAST.CDS.152.
- 3-Oxododecanoyl-[acyl-carrier protein] + H+ + NADPH ⇌ (R)-3-Hydroxydodecanoyl-[acyl-carrier protein] + NADP+ in the cytoplasm. 3-oxoacyl-[acyl-carrier-protein] reductase (n-C12:0) (EC 1.1.1.100), encoded by ERR1203919.contigs.RAST.CDS.156 or ERR1203919.contigs.RAST.CDS.2859 or ERR1203919.contigs.RAST.CDS.1779 or ERR1203919.contigs.RAST.CDS.2867 or ERR1203919.contigs.RAST.CDS.23.
- (R)-3-Hydroxydodecanoyl-[acyl-carrier protein] → H2O + trans-Dodec-2-enoyl-[acyl-carrier protein] in the cytoplasm. 3-hydroxyacyl-[acyl-carrier-protein] dehydratase (n-C12:0) (EC 4.2.1.59), no gene assigned.
- H+ + NADH + trans-Dodec-2-enoyl-[acyl-carrier protein] → Dodecanoyl-ACP (n-C12:0ACP) + NAD+ in the cytoplasm. enoyl-[acyl-carrier-protein] reductase (NADH) (n-C12:0) (EC 1.3.1.9), no gene assigned.
- Dodecanoyl-ACP (n-C12:0ACP) + H+ + Malonyl-[acyl-carrier protein] → 3-Oxotetradecanoyl-[acyl-carrier protein] + acyl carrier protein + CO2 in the cytoplasm. 3-oxoacyl-[acyl-carrier-protein] synthase (n-C14:0) (EC 2.3.1.41), encoded by ERR1203919.contigs.RAST.CDS.157 and ERR1203919.contigs.RAST.CDS.152.
- 3-Oxotetradecanoyl-[acyl-carrier protein] + H+ + NADPH ⇌ (R)-3-Hydroxytetradecanoyl-[acyl-carrier protein] + NADP+ in the cytoplasm. 3-oxoacyl-[acyl-carrier-protein] reductase (n-C14:0) (EC 1.1.1.100), encoded by ERR1203919.contigs.RAST.CDS.23 or ERR1203919.contigs.RAST.CDS.2867 or ERR1203919.contigs.RAST.CDS.1779 or ERR1203919.contigs.RAST.CDS.2859 or ERR1203919.contigs.RAST.CDS.156.
- (R)-3-Hydroxytetradecanoyl-[acyl-carrier protein] → H2O + trans-Tetradec-2-enoyl-[acyl-carrier protein] in the cytoplasm. 3-hydroxyacyl-[acyl-carrier-protein] dehydratase (n-C14:0) (EC 4.2.1.59), no gene assigned.
- H+ + NADH + trans-Tetradec-2-enoyl-[acyl-carrier protein] → Myristoyl-ACP (n-C14:0ACP) + NAD+ in the cytoplasm. enoyl-[acyl-carrier-protein] reductase (NADH) (n-C14:0) (EC 1.3.1.9), no gene assigned.
- H+ + Malonyl-[acyl-carrier protein] + Myristoyl-ACP (n-C14:0ACP) → 3-Oxohexadecanoyl-[acyl-carrier protein] + acyl carrier protein + CO2 in the cytoplasm. 3-oxoacyl-[acyl-carrier-protein] synthase (n-C16:0) (EC 2.3.1.41), encoded by ERR1203919.contigs.RAST.CDS.152 and ERR1203919.contigs.RAST.CDS.157.
- 3-Oxohexadecanoyl-[acyl-carrier protein] + H+ + NADPH ⇌ R-3-hydroxypalmitoyl-[acyl-carrier protein] + NADP+ in the cytoplasm. 3-oxoacyl-[acyl-carrier-protein] reductase (n-C16:0) (EC 1.1.1.100), encoded by ERR1203919.contigs.RAST.CDS.2859 or ERR1203919.contigs.RAST.CDS.156 or ERR1203919.contigs.RAST.CDS.2867 or ERR1203919.contigs.RAST.CDS.1779 or ERR1203919.contigs.RAST.CDS.23.
- R-3-hydroxypalmitoyl-[acyl-carrier protein] → H2O + trans-Hexadec-2-enoyl-[acyl-carrier protein] in the cytoplasm. 3-hydroxyacyl-[acyl-carrier-protein] dehydratase (n-C16:0) (EC 4.2.1.59), no gene assigned.
- H+ + NADH + trans-Hexadec-2-enoyl-[acyl-carrier protein] → NAD+ + Palmitoyl-ACP (n-C16:0ACP) in the cytoplasm. enoyl-[acyl-carrier-protein] reductase (NADH) (n-C16:0) (EC 1.3.1.9), no gene assigned.
- H+ + Malonyl-[acyl-carrier protein] + Palmitoyl-ACP (n-C16:0ACP) → 3-Oxooctadecanoyl-[acyl-carrier protein] + acyl carrier protein + CO2 in the cytoplasm. 3-oxoacyl-[acyl-carrier-protein] synthase (n-C18:0) (EC 2.3.1.41), encoded by ERR1203919.contigs.RAST.CDS.152 and ERR1203919.contigs.RAST.CDS.157.
- 3-Oxooctadecanoyl-[acyl-carrier protein] + H+ + NADPH ⇌ (R)-3-Hydroxyoctadecanoyl-[acyl-carrier protein] + NADP+ in the cytoplasm. 3-oxoacyl-[acyl-carrier-protein] reductase (n-C18:0) (EC 1.1.1.100), encoded by ERR1203919.contigs.RAST.CDS.1779 or ERR1203919.contigs.RAST.CDS.2867 or ERR1203919.contigs.RAST.CDS.23 or ERR1203919.contigs.RAST.CDS.156 or ERR1203919.contigs.RAST.CDS.2859.
- (R)-3-Hydroxyoctadecanoyl-[acyl-carrier protein] → H2O + trans-octadec-2-enoyl-[acyl-carrier protein] in the cytoplasm. 3-hydroxyacyl-[acyl-carrier-protein] dehydratase (n-C18:0) (EC 4.2.1.59), no gene assigned.
- H+ + NADH + trans-octadec-2-enoyl-[acyl-carrier protein] → NAD+ + Octadecanoyl-ACP (n-C18:0ACP) in the cytoplasm. enoyl-[acyl-carrier-protein] reductase (NADH) (n-C18:0) (EC 1.3.1.9), no gene assigned.
- NAD+ + Palmitoyl-ACP (n-C16:0ACP) ⇌ H+ + cis-hexadec-9-enoyl-[acyl-carrier protein] (n-C16:1) + NADH in the cytoplasm. Hexadecanoyl-[acyl-carrier protein]:malonyl-CoA  C-acyltransferase, no gene assigned.
- ⇌ L-Carnitine + Hexadecenoate (n-C16:1) in the cytoplasm. r2514c, no gene assigned.
- ATP + CoA + Hexadecenoate (n-C16:1) ⇌ AMP + Hexadecenoyl-CoA (n-C16:1CoA) + Diphosphate in the cytoplasm. Fatty-Acid- Coenzyme A Ligase (Hexadecenoate), encoded by ERR1203919.contigs.RAST.CDS.1061.

Subsystem: Fatty acid synthesis